Hyaluronan biosynthesis in Hipposideros armiger

Class: Glycan biosynthesis. Proteins placed by automatic annotation (unreviewed entries).

Member: hyaluronan synthase (EC 2.4.1.212). Genes: HAS2 (A0A8B7T9R3)
  N-acetyl-beta-D-glucosaminyl-(1->4)-[hyaluronan](n) + UDP-alpha-D-glucuronate = [hyaluronan](n+1) + UDP + H(+) [RHEA:12528]
  [hyaluronan](n) + UDP-N-acetyl-alpha-D-glucosamine = N-acetyl-beta-D-glucosaminyl-(1->4)-[hyaluronan](n) + UDP + H(+) [RHEA:20465]
Member: hyaluronan synthase (EC 2.4.1.212). Genes: HAS2 (A0A8B7T6S3)
  [hyaluronan](n) + UDP-N-acetyl-alpha-D-glucosamine = N-acetyl-beta-D-glucosaminyl-(1->4)-[hyaluronan](n) + UDP + H(+) [RHEA:20465]
  N-acetyl-beta-D-glucosaminyl-(1->4)-[hyaluronan](n) + UDP-alpha-D-glucuronate = [hyaluronan](n+1) + UDP + H(+) [RHEA:12528]
